# Glycine, serine and threonine metabolism - Aceticella autotrophica
KEGG pathway aaut00260
Organism: Aceticella autotrophica (Prokaryotes > Bacteria > Clostridia > Aceticella)
The steps and any description are KEGG's general ones. This genome's genes are matched to them by orthology.
Only part of this genome's gene assignments is listed here.
Class: Metabolism > Amino acid metabolism

Threonine biosynthesis, aspartate => homoserine => threonine (module M00018, complete in this genome):
1. L-Aspartate => 4-Phospho-L-aspartate. ATP + L-Aspartate <=> ADP + 4-Phospho-L-aspartate (R00480, EC 2.7.2.4). Catalysed by aspartate kinase: dapG (ACETAC_05315).
2. 4-Phospho-L-aspartate => L-Aspartate 4-semialdehyde. L-Aspartate 4-semialdehyde + Orthophosphate + NADP+ <=> 4-Phospho-L-aspartate + NADPH + H+ (R02291, EC 1.2.1.11). Catalysed by aspartate-semialdehyde dehydrogenase: ACETAC_02830.
3. L-Aspartate 4-semialdehyde <=> L-Homoserine. L-Homoserine + NAD+ <=> L-Aspartate 4-semialdehyde + NADH + H+ (R01773, EC 1.1.1.3). Catalysed by homoserine dehydrogenase: ACETAC_00305. Alternatively: L-Homoserine + NADP+ <=> L-Aspartate 4-semialdehyde + NADPH + H+ (R01775, EC 1.1.1.3). Catalysed by homoserine dehydrogenase: ACETAC_00305.
4. L-Homoserine => O-Phospho-L-homoserine. ATP + L-Homoserine <=> ADP + O-Phospho-L-homoserine (R01771, EC 2.7.1.39). Catalysed by homoserine kinase: ACETAC_00315.
5. O-Phospho-L-homoserine => L-Threonine. O-Phospho-L-homoserine + H2O <=> L-Threonine + Orthophosphate (R01466, EC 4.2.3.1). Catalysed by threonine synthase: ACETAC_00310.

Serine biosynthesis, glycerate-3P => serine (module M00020, partly present):
1. 3-Phospho-D-glycerate <=> 3-Phosphonooxypyruvate. 3-Phospho-D-glycerate + NAD+ <=> 3-Phosphonooxypyruvate + NADH + H+ (R01513, EC 1.1.1.95). Catalysed by D-3-phosphoglycerate dehydrogenase / 2-oxoglutarate reductase: ACETAC_09345.
2. 3-Phosphonooxypyruvate <=> O-Phospho-L-serine. Reaction R04173.
3. O-Phospho-L-serine => L-Serine. O-Phospho-L-serine + H2O <=> L-Serine + Orthophosphate (R00582, EC 3.1.3.3). Catalysed by phosphoserine phosphatase: ACETAC_05525.

Further reactions:
  Glycine <=> L-Serine. 5,10-Methylenetetrahydrofolate + Glycine + H2O <=> Tetrahydrofolate + L-Serine (R00945, EC 2.1.2.1). Catalysed by glycine hydroxymethyltransferase: ACETAC_09115.
  Dihydrolipoylprotein => Lipoylprotein. Dihydrolipoylprotein + NAD+ <=> Lipoylprotein + NADH + H+ (R03815, EC 1.8.1.4). Catalysed by dihydrolipoyl dehydrogenase: lpdA (ACETAC_02245), lpdA (ACETAC_10560).
  Glycine <=> L-2-Amino-3-oxobutanoic acid. Acetyl-CoA + Glycine <=> CoA + L-2-Amino-3-oxobutanoic acid (R00371, EC 2.3.1.29). Catalysed by glycine C-acetyltransferase: bioF (ACETAC_09400).
  L-Serine => L-Tryptophan. L-Serine + Indoleglycerol phosphate <=> L-Tryptophan + D-Glyceraldehyde 3-phosphate + H2O (R02722, EC 4.2.1.20). Catalysed by tryptophan synthase alpha chain: ACETAC_05070; tryptophan synthase beta chain: trpB (ACETAC_05065).
  2-Phospho-D-glycerate <=> 3-Phospho-D-glycerate (R01518, EC 5.4.2.12). Catalysed by 2,3-bisphosphoglycerate-independent phosphoglycerate mutase: ACETAC_02630.

Other genes on the map:
  gcvH (ACETAC_10635): glycine cleavage system H protein [K02437]
  gcvH (ACETAC_10870): glycine cleavage system H protein [K02437]

Modules complete in this genome:
  Threonine biosynthesis, aspartate => homoserine => threonine (M00018)
